Protein lipoylation via exogenous pathway in Fusarium sporotrichioides

Class: Protein modification. Proteins placed by automatic annotation (unreviewed entries).

Other members. Genes: FSPOR_787 (A0A395SSJ1)
